# Pag.A01G001826.1.v3.1
Organism: Populus alba x Populus glandulosa

Ligands in cell-cell communication lists:
1. Pag.B12G001249.1.v3.1: listed by PlantPhoneDB; from orthologs